Purine synthesis in Cellulosimicrobium cellulans J36
Subsystem of AGORA2 Cellulosimicrobium cellulans J36, a genome-scale metabolic model of Cellulosimicrobium cellulans J36, version 2.01. It holds 4 reactions and 4 genes.

1. Glutamine Phosphoribosyldiphosphate Amidotransferase (GLUPRT), EC 2.4.2.14
   L-glutamine + Water + 5-Phospho-alpha-D-ribose 1-diphosphate => L-glutamate + Diphosphate + 5-Phospho-beta-D-ribosylamine  (cytosol)
   Genes: g.216424.CDS.800

2. phosphoribosylaminoimidazolesuccinocarboxamide synthase (PRASCSi), EC 6.3.2.6
   5-amino-1-(5-phospho-D-ribosyl)imidazole-4-carboxylate + L-aspartate + ATP => (S)-2-[5-Amino-1-(5-phospho-D-ribosyl)imidazole-4-carboxamido]succinate + ADP + proton + hydrogenphosphate  (cytosol)
   Genes: g.216424.CDS.914

3. Phosphoribosylformylglycinamidine Synthase (PRFGS), EC 6.3.5.3
   ATP + N2-Formyl-N1-(5-phospho-D-ribosyl)glycinamide + L-glutamine + Water => ADP + 2-(Formamido)-N1-(5-phospho-D-ribosyl)acetamidine + L-glutamate + proton + hydrogenphosphate  (cytosol)
   Genes: unknown gene and g.216424.CDS.59 and g.216424.CDS.277

4. phosphoribosylaminoimidazole synthase (PRAIS), EC 6.3.3.1
   ATP + 2-(Formamido)-N1-(5-phospho-D-ribosyl)acetamidine => ADP + 5-amino-1-(5-phospho-D-ribosyl)imidazole + 2 proton + hydrogenphosphate  (cytosol)
   Genes: g.216424.CDS.914 or g.216424.CDS.914

Genes: g.216424.CDS.800, g.216424.CDS.914, g.216424.CDS.59, g.216424.CDS.277